Mureine biosynthesis in Alloalcanivorax dieselolei B5

Genome GCF_000300005.1 (Gammaproteobacteria); 11 of 11 orthologous groups present.

- MurA, UDP-N-acetylglucosamine enolpyruvyl transferase (COG0766; EC 2.5.1.7): B5T_RS17620 (WP_014995895.1, 420 aa)
- MurB, UDP-N-acetylmuramate dehydrogenase (COG0812; 1.3.1.98): B5T_RS13865 (WP_014995142.1, 340 aa)
- MurC, UDP-N-acetylmuramate-alanine ligase (COG0773; EC 6.3.2.8): B5T_RS05220 (WP_014993424.1, 453 aa), B5T_RS17245 (WP_229682987.1, 464 aa)
- MurD, UDP-N-acetylmuramoylalanine-D-glutamate ligase (COG0771; EC 6.3.2.9): B5T_RS17260 (WP_014995818.1, 441 aa)
- MurE, UDP-N-acetylmuramyl tripeptide synthase (COG0769; EC 6.3.2.13): B5T_RS17275 (WP_014995821.1, 490 aa)
- MurF, UDP-N-acetylmuramyl pentapeptide synthase (COG0770; EC 6.3.2.10): B5T_RS17270 (WP_014995820.1, 443 aa)
- Rfe, UDP-N-acetylmuramyl pentapeptide phosphotransferase/UDP-N-acetylglucosamine-1-phosphate transferase (COG0472; EC 2.7.8.13): B5T_RS17265 (WP_014995819.1, 360 aa)
- MurG, UDP-N-acetylglucosamine:LPS N-acetylglucosamine transferase (COG0707; EC 2.4.1.227): B5T_RS17250 (WP_014995816.1, 355 aa)
- MurI, Glutamate racemase (COG0796; EC 5.1.1.3): B5T_RS05665 (WP_014993515.1, 263 aa)
- DdlA, D-alanine-D-alanine ligase (COG1181; EC 6.3.2.4): B5T_RS17240 (WP_051015623.1, 320 aa)
- Alr, Alanine racemase (COG0787; EC 5.1.1.1): B5T_RS03905 (WP_014993160.1, 354 aa)
